Pyrimidine metabolism - Nitrosomonas communis
KEGG pathway nco00240
Organism: Nitrosomonas communis (Prokaryotes > Bacteria > Betaproteobacteria > Nitrosomonas)
Derived from the reference map by orthology, which does not show that the pathway is active here.
Class: Metabolism > Nucleotide metabolism

## Pyrimidine deoxyribonucleotide biosynthesis, UDP => dTTP (module M00938, complete in this genome)
1. UDP => dUDP. dUDP + Thioredoxin disulfide + H2O <=> Thioredoxin + UDP (R02018, EC 1.17.4.1). Catalysed by ribonucleoside-diphosphate reductase alpha chain: AAW31_00790, AAW31_18050; ribonucleoside-diphosphate reductase beta chain: AAW31_00785.
2. dUDP <=> dUTP. ATP + dUDP <=> ADP + dUTP (R02331, EC 2.7.4.6). Catalysed by nucleoside-diphosphate kinase: AAW31_00840.
3. dUTP => dUMP. dUTP + H2O <=> dUMP + Diphosphate (R02100, EC 3.6.1.23). Catalysed by dUTP diphosphatase: AAW31_16005.
4. dUMP => dTMP. dUMP + 5,10-Methylenetetrahydrofolate <=> Dihydrofolate + dTMP (R02101, EC 2.1.1.45). Catalysed by thymidylate synthase: AAW31_00770.
5. dTMP => dTDP. ATP + dTMP <=> ADP + dTDP (R02094, EC 2.7.4.9). Catalysed by dTMP kinase: tmk (AAW31_13680).
6. dTDP <=> dTTP. ATP + dTDP <=> ADP + dTTP (R02093, EC 2.7.4.6). Catalysed by nucleoside-diphosphate kinase: AAW31_00840.

## Pyrimidine ribonucleotide biosynthesis, UMP => UDP/UTP,CDP/CTP (module M00052, complete in this genome)
1. UMP <=> UDP. ATP + UMP <=> ADP + UDP (R00158, EC 2.7.4.22). Catalysed by uridylate kinase: AAW31_08785.
2. UDP <=> UTP. ATP + UDP <=> ADP + UTP (R00156, EC 2.7.4.6). Catalysed by nucleoside-diphosphate kinase: AAW31_00840.
3. UTP => CTP. ATP + UTP + Ammonia <=> ADP + Orthophosphate + CTP (R00571, EC 6.3.4.2). Catalysed by CTP synthase: pyrG (AAW31_02745). Alternatively: ATP + UTP + L-Glutamine + H2O <=> ADP + Orthophosphate + CTP + L-Glutamate (R00573, EC 6.3.4.2). Catalysed by CTP synthase: pyrG.
4. CTP <=> CDP. ATP + CDP <=> ADP + CTP (R00570, EC 2.7.4.6). Catalysed by nucleoside-diphosphate kinase: AAW31_00840.

## Deoxyribonucleotide biosynthesis, ADP/GDP/CDP/UDP => dATP/dGTP/dCTP/dUTP (module M00053, complete in this genome)
1. ADP => dADP. dADP + Thioredoxin disulfide + H2O <=> Thioredoxin + ADP (R02017, EC 1.17.4.1). Catalysed by ribonucleoside-diphosphate reductase alpha chain: AAW31_00790, AAW31_18050; ribonucleoside-diphosphate reductase beta chain: AAW31_00785.
2. dADP => dATP. ATP + dADP <=> ADP + dATP (R01137, EC 2.7.4.6). Catalysed by nucleoside-diphosphate kinase: AAW31_00840.
3. New starting compound: GDP => dGDP. dGDP + Thioredoxin disulfide + H2O <=> GDP + Thioredoxin (R02019, EC 1.17.4.1). Catalysed by ribonucleoside-diphosphate reductase alpha chain: AAW31_00790, AAW31_18050; ribonucleoside-diphosphate reductase beta chain: AAW31_00785.
4. dGDP => dGTP. ATP + dGDP <=> ADP + dGTP (R01857, EC 2.7.4.6). Catalysed by nucleoside-diphosphate kinase: AAW31_00840.
5. New starting compound: CDP => dCDP. dCDP + Thioredoxin disulfide + H2O <=> Thioredoxin + CDP (R02024, EC 1.17.4.1). Catalysed by ribonucleoside-diphosphate reductase alpha chain: AAW31_00790, AAW31_18050; ribonucleoside-diphosphate reductase beta chain: AAW31_00785.
6. dCDP <=> dCTP. ATP + dCDP <=> ADP + dCTP (R02326, EC 2.7.4.6). Catalysed by nucleoside-diphosphate kinase: AAW31_00840.
7. New starting compound: UDP => dUDP. Reaction R02018 (AAW31_00790, AAW31_18050, AAW31_00785), as in step 1 of module M00938.
8. dUDP <=> dUTP. Reaction R02331 (AAW31_00840), as in step 2 of module M00938.

## De novo pyrimidine biosynthesis, glutamine (+ PRPP) => UMP (module M00051, partly present)
1. L-Glutamine => Carbamoyl phosphate. 2 ATP + L-Glutamine + HCO3- + H2O <=> 2 ADP + Orthophosphate + L-Glutamate + Carbamoyl phosphate (R00575, EC 6.3.5.5). Catalysed by carbamoyl-phosphate synthase large subunit: carB (AAW31_05795); carbamoyl-phosphate synthase small subunit: AAW31_05800.
2. Carbamoyl phosphate => N-Carbamoyl-L-aspartate. Carbamoyl phosphate + L-Aspartate <=> Orthophosphate + N-Carbamoyl-L-aspartate (R01397, EC 2.1.3.2). Catalysed by aspartate carbamoyltransferase catalytic subunit: pyrB (AAW31_15815).
3. N-Carbamoyl-L-aspartate <=> (S)-Dihydroorotate. (S)-Dihydroorotate + H2O <=> N-Carbamoyl-L-aspartate (R01993, EC 3.5.2.3). Catalysed by dihydroorotase: AAW31_03730, AAW31_15810.
4. (S)-Dihydroorotate <=> Orotate. (S)-Dihydroorotate + Quinone <=> Orotate + Hydroquinone (R01868, EC 1.3.5.2). Catalysed by dihydroorotate dehydrogenase: AAW31_17590.
5. Orotate + 5-Phospho-alpha-D-ribose 1-diphosphate <=> Orotidine 5'-phosphate. Orotidine 5'-phosphate + Diphosphate <=> Orotate + 5-Phospho-alpha-D-ribose 1-diphosphate (R01870, EC 2.4.2.10). Catalysed by orotate phosphoribosyltransferase: pyrE (AAW31_11000).
6. Orotidine 5'-phosphate => UMP. Orotidine 5'-phosphate <=> UMP + CO2 (R00965, EC 4.1.1.23). Catalysed by orotidine-5'-phosphate decarboxylase: AAW31_12135.

## Further reactions
- Uracil => UMP. UMP + Diphosphate <=> Uracil + 5-Phospho-alpha-D-ribose 1-diphosphate (R00966, EC 2.4.2.9). Catalysed by pyrimidine operon attenuation protein / uracil phosphoribosyltransferase: AAW31_15820.
- UMP => Uridine. UMP + H2O <=> Uridine + Orthophosphate (R00963, EC 3.1.3.5). Catalysed by 5'/3'-nucleotidase: AAW31_01225.
- Uridine <=> Uracil. Uridine + Orthophosphate <=> Uracil + alpha-D-Ribose 1-phosphate (R01876, EC 2.4.2.2). Catalysed by purine/pyrimidine-nucleoside phosphorylase: AAW31_14090.
- dUMP => dUDP. ATP + dUMP <=> ADP + dUDP (R02098, EC 2.7.4.9). Catalysed by dTMP kinase: tmk.
- dUMP => Deoxyuridine. dUMP + H2O <=> Deoxyuridine + Orthophosphate (R02102, EC 3.1.3.5). Catalysed by 5'/3'-nucleotidase: AAW31_01225.
- dTMP => Thymidine. dTMP + H2O <=> Thymidine + Orthophosphate (R01569, EC 3.1.3.5). Catalysed by 5'/3'-nucleotidase: AAW31_01225.
- Thymidine <=> Thymine + 2-Deoxy-D-ribose 1-phosphate. Thymidine + Orthophosphate <=> Thymine + 2-Deoxy-D-ribose 1-phosphate (R01570, EC 2.4.2.2). Catalysed by purine/pyrimidine-nucleoside phosphorylase: AAW31_14090.
- dTTP => dTMP. dTTP + H2O <=> dTMP + Diphosphate (R11323, EC 3.6.1.-). Catalysed by nucleoside triphosphate pyrophosphatase: AAW31_15000.
- UTP => UMP. UTP + H2O <=> UMP + Diphosphate (R00662, EC 3.6.1.-). Catalysed by nucleoside triphosphate pyrophosphatase: AAW31_15000.
- CTP => CMP. CTP + H2O <=> CMP + Diphosphate (R00515, EC 3.6.1.-). Catalysed by nucleoside triphosphate pyrophosphatase: AAW31_15000.
- Cytosine <=> Cytidine. Cytidine + Orthophosphate <=> Cytosine + alpha-D-Ribose 1-phosphate (R02296, EC 2.4.2.2). Catalysed by purine/pyrimidine-nucleoside phosphorylase: AAW31_14090.
- CMP => Cytidine. CMP + H2O <=> Cytidine + Orthophosphate (R00511, EC 3.1.3.5). Catalysed by 5'/3'-nucleotidase: AAW31_01225.
- CMP <=> CDP. ATP + CMP <=> ADP + CDP (R00512, EC 2.7.4.25). Catalysed by CMP/dCMP kinase: AAW31_12115.
- dCMP => Deoxycytidine. dCMP + H2O <=> Deoxycytidine + Orthophosphate (R01664, EC 3.1.3.5). Catalysed by 5'/3'-nucleotidase: AAW31_01225.
- dCMP <=> dCDP. ATP + dCMP <=> ADP + dCDP (R01665, EC 2.7.4.25). Catalysed by CMP/dCMP kinase: AAW31_12115.
- 2'-Deoxy-5-hydroxymethylcytidine-5'-diphosphate => 2'-Deoxy-5-hydroxymethylcytidine-5'-triphosphate. 2'-Deoxy-5-hydroxymethylcytidine-5'-diphosphate + ATP <=> 2'-Deoxy-5-hydroxymethylcytidine-5'-triphosphate + ADP (R00139, EC 2.7.4.6). Catalysed by nucleoside-diphosphate kinase: AAW31_00840.
- dCTP => dUTP. dCTP + H2O <=> dUTP + Ammonia (R02325, EC 3.5.4.13). Catalysed by dCTP deaminase: dcd (AAW31_13530).
- 3'-UMP => Uridine. 3'-UMP + H2O <=> Uridine + Orthophosphate (R01877, EC 3.1.3.6). Catalysed by 5'/3'-nucleotidase: AAW31_01225.
- 3'-CMP => Cytidine. 3'-CMP + H2O <=> Cytidine + Orthophosphate (R02370, EC 3.1.3.6). Catalysed by 5'/3'-nucleotidase: AAW31_01225.

## Modules complete in this genome
- Pyrimidine ribonucleotide biosynthesis, UMP => UDP/UTP,CDP/CTP (M00052)
- Deoxyribonucleotide biosynthesis, ADP/GDP/CDP/UDP => dATP/dGTP/dCTP/dUTP (M00053)
- Pyrimidine deoxyribonucleotide biosynthesis, UDP => dTTP (M00938)
